Pathway: Carotenoid biosynthesis - Demequina capsici
KEGG pathway dcp00906
Organism: Demequina capsici (Prokaryotes > Bacteria > Actinomycetota > Demequina)
Projected from a reference pathway through KEGG orthologs, so not all of it need apply to this organism.
Class: Metabolism > Metabolism of terpenoids and polyketides

Zeaxanthin biosynthesis, lycopene => beta-carotene => zeaxanthin (module M01045, partly present)
(1) Lycopene <=> gamma-Carotene (R05341, EC 5.5.1.19). Catalysed by lycopene beta-cyclase: RN607_02570.
(2) gamma-Carotene <=> beta-Carotene (R03824, EC 5.5.1.19). Catalysed by lycopene beta-cyclase: RN607_02570.
(3) beta-Carotene => beta-Cryptoxanthin. Reaction R07558. No gene is listed for this step.
(4) beta-Cryptoxanthin => Zeaxanthin. Reaction R07559. No gene is listed for this step.

Further reactions
- delta-Carotene <=> alpha-Carotene (R06962, EC 5.5.1.19). Catalysed by lycopene beta-cyclase: RN607_02570.
- all-trans-Neurosporene <=> beta-Zeacarotene (R04801, EC 5.5.1.19). Catalysed by lycopene beta-cyclase: RN607_02570.
- beta-Zeacarotene <=> 7,8-Dihydro-beta-carotene (R07856, EC 5.5.1.19). Catalysed by lycopene beta-cyclase: RN607_02570.
